A KEGG organism pathway
Organism: Ralstonia solanacearum PSI07 (Prokaryotes > Bacteria > Betaproteobacteria > Ralstonia)
Derived from the reference map by orthology, which does not show that the pathway is active here.

Reaction sequence 1:
(1) L-Leucine <=> 4-Methyl-2-oxopentanoate. L-Leucine + 2-Oxoglutarate <=> 4-Methyl-2-oxopentanoate + L-Glutamate (R01090, EC 2.6.1.42). Catalysed by branched-chain amino acid aminotransferase: ilvE (RPSI07_2786).
(2) 4-Methyl-2-oxopentanoate + Enzyme N6-(lipoyl)lysine => [Dihydrolipoyllysine-residue (2-methylpropanoyl)transferase] S-(3-methylbutanoyl)dihydrolipoyllysine. 4-Methyl-2-oxopentanoate + Thiamin diphosphate <=> 3-Methyl-1-hydroxybutyl-ThPP + CO2 (R07601, EC 1.2.4.4). Catalysed by 2-oxoisovalerate dehydrogenase E1 component subunit alpha: RPSI07_1837; 2-oxoisovalerate dehydrogenase E1 component subunit beta: RPSI07_1838. Then: 3-Methyl-1-hydroxybutyl-ThPP + Enzyme N6-(lipoyl)lysine <=> [Dihydrolipoyllysine-residue (2-methylpropanoyl)transferase] S-(3-methylbutanoyl)dihydrolipoyllysine + Thiamin diphosphate (R07602, EC 1.2.4.4). Catalysed by 2-oxoisovalerate dehydrogenase E1 component subunit alpha: RPSI07_1837; 2-oxoisovalerate dehydrogenase E1 component subunit beta: RPSI07_1838.
(3) [Dihydrolipoyllysine-residue (2-methylpropanoyl)transferase] S-(3-methylbutanoyl)dihydrolipoyllysine => 3-Methylbutanoyl-CoA + Enzyme N6-(dihydrolipoyl)lysine. 3-Methylbutanoyl-CoA + Enzyme N6-(dihydrolipoyl)lysine <=> CoA + [Dihydrolipoyllysine-residue (2-methylpropanoyl)transferase] S-(3-methylbutanoyl)dihydrolipoyllysine (R04097, EC 2.3.1.168). Catalysed by 2-oxoisovalerate dehydrogenase E2 component (dihydrolipoyl transacylase): RPSI07_1839.
(4) Enzyme N6-(dihydrolipoyl)lysine => Enzyme N6-(lipoyl)lysine. Enzyme N6-(dihydrolipoyl)lysine + NAD+ <=> Enzyme N6-(lipoyl)lysine + NADH + H+ (R07618, EC 1.8.1.4). Catalysed by dihydrolipoyl dehydrogenase: pdhL (RPSI07_1693), lpdA (RPSI07_2094).
(5) From the product of step 3: 3-Methylbutanoyl-CoA => 3-Methylcrotonyl-CoA. 3-Methylbutanoyl-CoA + FAD <=> 3-Methylcrotonyl-CoA + FADH2 (R04095, EC 1.3.8.4, 1.3.8.7). Catalysed by acyl-CoA dehydrogenase: RPSI07_1406, RPSI07_mp0052, RPSI07_mp0908; isovaleryl-CoA dehydrogenase: RPSI07_3135.
(6) 3-Methylcrotonyl-CoA => 3-Methylglutaconyl-CoA. ATP + 3-Methylcrotonyl-CoA + HCO3- <=> ADP + Orthophosphate + 3-Methylglutaconyl-CoA (R04138, EC 6.4.1.4). Catalysed by 3-methylcrotonyl-CoA carboxylase alpha subunit: RPSI07_3149; 3-methylcrotonyl-CoA carboxylase beta subunit: RPSI07_3145.
(7) 3-Methylglutaconyl-CoA <=> (S)-3-Hydroxy-3-methylglutaryl-CoA. (S)-3-Hydroxy-3-methylglutaryl-CoA <=> 3-Methylglutaconyl-CoA + H2O (R02085, EC 4.2.1.18). Catalysed by methylglutaconyl-CoA hydratase: RPSI07_3147.
(8) (S)-3-Hydroxy-3-methylglutaryl-CoA => Acetoacetate. (S)-3-Hydroxy-3-methylglutaryl-CoA <=> Acetyl-CoA + Acetoacetate (R01360, EC 4.1.3.4). Catalysed by hydroxymethylglutaryl-CoA lyase: RPSI07_3153.

Further reactions:
  3-Methyl-2-oxobutanoic acid + Thiamin diphosphate => 2-Methyl-1-hydroxypropyl-ThPP. 3-Methyl-2-oxobutanoic acid + Thiamin diphosphate <=> 2-Methyl-1-hydroxypropyl-ThPP + CO2 (R07599, EC 1.2.4.4). Catalysed by 2-oxoisovalerate dehydrogenase E1 component subunit alpha: RPSI07_1837; 2-oxoisovalerate dehydrogenase E1 component subunit beta: RPSI07_1838.
  2-Methyl-1-hydroxypropyl-ThPP + Enzyme N6-(lipoyl)lysine <=> [Dihydrolipoyllysine-residue (2-methylpropanoyl)transferase] S-(2-methylpropanoyl)dihydrolipoyllysine + Thiamin diphosphate (R07600, EC 1.2.4.4). Catalysed by 2-oxoisovalerate dehydrogenase E1 component subunit alpha: RPSI07_1837; 2-oxoisovalerate dehydrogenase E1 component subunit beta: RPSI07_1838.
  (S)-3-Methyl-2-oxopentanoic acid + Thiamin diphosphate => 2-Methyl-1-hydroxybutyl-ThPP. (S)-3-Methyl-2-oxopentanoic acid + Thiamin diphosphate <=> 2-Methyl-1-hydroxybutyl-ThPP + CO2 (R07603, EC 1.2.4.4). Catalysed by 2-oxoisovalerate dehydrogenase E1 component subunit alpha: RPSI07_1837; 2-oxoisovalerate dehydrogenase E1 component subunit beta: RPSI07_1838.
  Enzyme N6-(lipoyl)lysine + 2-Methyl-1-hydroxybutyl-ThPP => [Dihydrolipoyllysine-residue (2-methylpropanoyl)transferase] S-(2-methylbutanoyl)dihydrolipoyllysine + Thiamin diphosphate. 2-Methyl-1-hydroxybutyl-ThPP + Enzyme N6-(lipoyl)lysine <=> [Dihydrolipoyllysine-residue (2-methylpropanoyl)transferase] S-(2-methylbutanoyl)dihydrolipoyllysine + Thiamin diphosphate (R07604, EC 1.2.4.4). Catalysed by 2-oxoisovalerate dehydrogenase E1 component subunit alpha: RPSI07_1837; 2-oxoisovalerate dehydrogenase E1 component subunit beta: RPSI07_1838.
  [Dihydrolipoyllysine-residue (2-methylpropanoyl)transferase] S-(2-methylbutanoyl)dihydrolipoyllysine => (S)-2-Methylbutanoyl-CoA + Enzyme N6-(dihydrolipoyl)lysine. (S)-2-Methylbutanoyl-CoA + Enzyme N6-(dihydrolipoyl)lysine <=> CoA + [Dihydrolipoyllysine-residue (2-methylpropanoyl)transferase] S-(2-methylbutanoyl)dihydrolipoyllysine (R03174, EC 2.3.1.168). Catalysed by 2-oxoisovalerate dehydrogenase E2 component (dihydrolipoyl transacylase): RPSI07_1839.
  (S)-2-Methylbutanoyl-CoA => 2-Methylbut-2-enoyl-CoA. (S)-2-Methylbutanoyl-CoA + Acceptor <=> 2-Methylbut-2-enoyl-CoA + Reduced acceptor (R03172, EC 1.3.8.1, 1.3.8.7). Catalysed by butyryl-CoA dehydrogenase: RPSI07_3140; acyl-CoA dehydrogenase: RPSI07_1406, RPSI07_mp0052, RPSI07_mp0908.
  2-Methylbut-2-enoyl-CoA => (2S,3S)-3-Hydroxy-2-methylbutanoyl-CoA. (2S,3S)-3-Hydroxy-2-methylbutanoyl-CoA <=> 2-Methylbut-2-enoyl-CoA + H2O (R04204, EC 4.2.1.17). Catalysed by enoyl-CoA hydratase: paaF (RPSI07_0632).
  2-Methylacetoacetyl-CoA => Propanoyl-CoA + Acetyl-CoA. Propanoyl-CoA + Acetyl-CoA <=> CoA + 2-Methylacetoacetyl-CoA (R00927, EC 2.3.1.16). Catalysed by acetyl-CoA acyltransferase: fadA (RPSI07_2893).
  Acetyl-CoA <=> Acetoacetyl-CoA. 2 Acetyl-CoA <=> CoA + Acetoacetyl-CoA (R00238, EC 2.3.1.16, 2.3.1.9). Catalysed by acetyl-CoA C-acetyltransferase: RPSI07_1804, phaA (RPSI07_1725), phaA (RPSI07_1730), fadI (RPSI07_2825), RPSI07_3138; acetyl-CoA acyltransferase: fadA.
  [Dihydrolipoyllysine-residue (2-methylpropanoyl)transferase] S-(2-methylpropanoyl)dihydrolipoyllysine => 2-Methylpropanoyl-CoA + Enzyme N6-(dihydrolipoyl)lysine. 2-Methylpropanoyl-CoA + Enzyme N6-(dihydrolipoyl)lysine <=> CoA + [Dihydrolipoyllysine-residue (2-methylpropanoyl)transferase] S-(2-methylpropanoyl)dihydrolipoyllysine (R02662, EC 2.3.1.168). Catalysed by 2-oxoisovalerate dehydrogenase E2 component (dihydrolipoyl transacylase): RPSI07_1839.
  2-Methylpropanoyl-CoA => 2-Methylprop-2-enoyl-CoA. 2-Methylpropanoyl-CoA + Acceptor <=> 2-Methylprop-2-enoyl-CoA + Reduced acceptor (R02661, EC 1.3.8.1, 1.3.8.7). Catalysed by butyryl-CoA dehydrogenase: RPSI07_3140; acyl-CoA dehydrogenase: RPSI07_1406, RPSI07_mp0052, RPSI07_mp0908.
  2-Methylprop-2-enoyl-CoA => (S)-3-Hydroxyisobutyryl-CoA. 2-Methylprop-2-enoyl-CoA + H2O <=> (S)-3-Hydroxyisobutyryl-CoA (R04224, EC 4.2.1.17). Catalysed by enoyl-CoA hydratase: paaF.
  (S)-3-Hydroxyisobutyrate <=> (S)-Methylmalonate semialdehyde. (S)-3-Hydroxyisobutyrate + NAD+ <=> (S)-Methylmalonate semialdehyde + NADH + H+ (R05066, EC 1.1.1.31). Catalysed by 3-hydroxyisobutyrate dehydrogenase: mmsB (RPSI07_mp0526).
  (S)-Methylmalonate semialdehyde => Methylmalonate. (S)-Methylmalonate semialdehyde + NAD+ + H2O <=> Methylmalonate + NADH + H+ (R03869, EC 1.2.1.3). Catalysed by aldehyde dehydrogenase (NAD+): RPSI07_1122, betB (RPSI07_mp1039), RPSI07_1913.
  3-Methylcrotonyl-CoA <=> 3-Hydroxyisovaleryl-CoA. 3-Hydroxyisovaleryl-CoA <=> 3-Methylcrotonyl-CoA + H2O (R04137, EC 4.2.1.17). Catalysed by enoyl-CoA hydratase: paaF.
  Acetoacetate <=> Acetoacetyl-CoA. Succinyl-CoA + Acetoacetate <=> Succinate + Acetoacetyl-CoA (R00410, EC 2.8.3.5). Catalysed by 3-oxoacid CoA-transferase subunit A: atoD (RPSI07_1659); 3-oxoacid CoA-transferase subunit B: atoA (RPSI07_1660).
  Acetoacetate => Acetoacetyl-CoA. ATP + Acetoacetate + CoA <=> AMP + Diphosphate + Acetoacetyl-CoA (R01357, EC 6.2.1.16). Catalysed by acetoacetyl-CoA synthetase: RPSI07_2633.
  L-Valine <=> 3-Methyl-2-oxobutanoic acid. L-Valine + 2-Oxoglutarate <=> 3-Methyl-2-oxobutanoic acid + L-Glutamate (R01214, EC 2.6.1.42). Catalysed by branched-chain amino acid aminotransferase: ilvE.
  2-Methyl-3-oxopropanoate => Propanoyl-CoA. 2-Methyl-3-oxopropanoate + CoA + NAD+ <=> Propanoyl-CoA + CO2 + NADH + H+ (R00922, EC 1.2.1.27). Catalysed by malonate-semialdehyde dehydrogenase (acetylating) / methylmalonate-semialdehyde dehydrogenase: mmsA (RPSI07_mp1088), mmsA (RPSI07_mp0527).
  L-Isoleucine <=> (S)-3-Methyl-2-oxopentanoic acid. L-Isoleucine + 2-Oxoglutarate <=> (S)-3-Methyl-2-oxopentanoic acid + L-Glutamate (R02199, EC 2.6.1.42). Catalysed by branched-chain amino acid aminotransferase: ilvE.
  L-3-Aminoisobutanoate <=> (S)-Methylmalonate semialdehyde. L-Alanine + (S)-Methylmalonate semialdehyde <=> Pyruvate + L-3-Aminoisobutanoate (R04187, EC 2.6.1.18). Catalysed by beta-alanine--pyruvate transaminase: RPSI07_mp1089.

Name of this pathway: Valine, leucine and isoleucine degradation - Ralstonia solanacearum PSI07
KEGG pathway rsl00280
Class: Metabolism > Amino acid metabolism

Modules complete in this genome:
  Leucine degradation, leucine => acetoacetate + acetyl-CoA (M00036)
